Organism: Saccharum spontaneum
Source: MapMan bin assignment (PLAZA 5.0)

Genes assigned to this bin (3):
- Sspon.03G0025080-1A
- Sspon.03G0025080-1P
- Sspon.03G0025080-2B

MapMan bin: Chromatin organisation > DNA methylation > RNA-directed DNA methylation (RdDM) pathway > DNA methylation accessory complex (DDR) > component DMS3
Identifier: 12.5.1.14.2
Parent bin: Chromatin organisation > DNA methylation > RNA-directed DNA methylation (RdDM) pathway > DNA methylation accessory complex (DDR)
